EMBL GEMs Anoxybacillus tepidamans PS2: NAD Metabolism
Organism: Anoxybacillus tepidamans PS2
5 reactions and 4 genes.
The model file names no subsystems; reactions are grouped by the subsystem or pathway that their identifiers have in BiGG, VMH, KEGG or MetaCyc, so a group may be only a fragment of its pathway.

reaction | equation | compartment | EC | gene rule | PMID
Nicotinate-mononucleotide adenylyltransferase | ATP + Deamino-NAD+ + L-Glutamine + H2O -> AMP + L-Glutamate + H+ + NAD+ + Diphosphate | cytosol | 6.3.5.1 | WP_027407941.1 | -
Nicotinamide ribonucleotide phosphohydrolase | H2O + NMN -> Phosphate + N Ribosylnicotinamide C11H15N2O5 | cytosol | 3.1.3.5 | WP_027410064.1 | -
Purine nucleoside phosphorylase | Phosphate + N Ribosylnicotinamide C11H15N2O5 <-> H+ + Nicotinamide + Alpha-D-Ribose 1-phosphate | cytosol | 2.4.2.1 | WP_027407673.1 or WP_027409208.1 | -
Nucleotide phosphatase | H+ + Nicotinate + Alpha-D-Ribose 1-phosphate -> Phosphate + Nicotinate D-ribonucleoside | cytosol | 2.4.2.1 | - | -
Nicotinate D-ribonucleotide synthase (ATP) | ATP + Nicotinate D-ribonucleoside -> ADP + H+ + Nicotinate D-ribonucleotide | cytosol | 2.7.1.173 | WP_027410064.1 | -

Genes: WP_027407941.1, WP_027410064.1, WP_027407673.1, WP_027409208.1